Pathway: Vancomycin resistance - Microbacterium proteolyticum
KEGG pathway mprl01502
Organism: Microbacterium proteolyticum (Prokaryotes > Bacteria > Actinomycetota > Microbacterium)
Projected from a reference pathway through KEGG orthologs, so not all of it need apply to this organism.
Only part of this genome's gene assignments is listed here.
Class: Human Diseases > Drug resistance: antimicrobial

Vancomycin (VCM) is a glycopeptide antibiotic agent that inhibits the synthesis of peptidolgycan in the production of bacterial cell walls. It is active in most Gram-positive bacteria and acts by binding to the D-Ala-D-Ala C-terminus of pentapeptide, thus blocking the addition of subunits to the peptidoglycan backbone. The resistance to VCM was first described among enterococci in the late 1980s in Europe. Subsequently, vancomycin-resistant enteococci (VRE) have been observed in many countries. The genes encoding resistance are carried on plasmids that can tranfer themselves from cell to cell and on tranponsons that can jump from plamids to the chromosome. Up to now, at least six resistance operon types are characterized, namely VanA, VanB, VanC, VanD, VanE and VanG. The VanA and VanB operons are detected on plasmids or in the chromosome, whereas the rest are found in the chromosome. In addition, Streptomyces, which is non-pathogenic, non-glycopeptide-producing actinomycete, also shows high-level resistance to VCM. In Streptomyces, novel genes (vanK and vanJ) are characterized with no counterparts found in the resistance clusters of pathogenic bacteria. The expression of vancomycin resistance pathway is induced by the VanS-VanR two component system, and D-Ala-D-Lac or D-Ala-D-Ser dipsipeptides are formed in place of D-Ala-D-Ala dipeptide. Thus, VCM cannot bind to pentadepsipeptide[D-Lac] or pentadepsipeptide[D-Ser]. The D-Ala-D-Lac variation shows high levels of resistance to VCM, especially in VanA type, wheras the D-Ala-D-Ser variation shows low levels of resistance. The modified pepidoglycan can interact with cross-linking enzymes (PBPs), thus cell wall is successfully formed.

Genes:
- mraY (AB0870_06350): phospho-N-acetylmuramoyl-pentapeptide-transferase [K01000; EC 2.7.8.13]
- murF (AB0870_06345): UDP-N-acetylmuramoyl-tripeptide--D-alanyl-D-alanine ligase [K01929; EC 6.3.2.10]
